Fatty acid synthesis in Nitrospiraceae bacterium
Subsystem of Nitrospiraceae bacterium isolate NOB02 (Dengtongchu/Genome-metabolic-model), a genome-scale metabolic model of Nitrospiraceae bacterium. It holds 4 reactions and 5 genes.
The model file names no subsystems; reactions are grouped by the subsystem or pathway that their identifiers have in BiGG, VMH, KEGG or MetaCyc, so a group may be only a fragment of its pathway.

1. Fatty acid biosynthesis (n-C14:1) (FASC141ACP)
   Dodecanoyl-ACP (n-C12:0ACP) + 2 H+ + Malonyl-[acyl-carrier protein] + NADPH → Acyl carrier protein + CO2 + H2O + NADP+ + Cis-tetradec-7-enoyl-[acyl-carrier protein] (n-C14:1)  (cytosol)
   Genes: MEX5281756_1

2. B-ketoacyl synthetase (octadecanoate) (KAS13), EC 2.3.1.41
   Acetyl-CoA + 23 H+ + 8 Malonyl CoA + 16 NADPH → 8 CO2 + 9 CoA + 7 H2O + 16 NADP+ + Octadecanoate (n-C18:0)  (cytosol)
   Genes: (MEX5280287_1 and MEX5280288_1 and MEX5280290_1) or (MEX5280287_1 and MEX5280288_1 and MEX5280290_1 and MEX5283089_1)

3. B-ketoacyl synthetase (n-C18:1) (KAS17)
   Acetyl-CoA + 22 H+ + 8 Malonyl CoA + 15 NADPH → 8 CO2 + 9 CoA + 7 H2O + 15 NADP+ + Octadecenoate (n-C18:1)  (cytosol)
   Genes: (MEX5280287_1 and MEX5280288_1 and MEX5280290_1) or (MEX5280287_1 and MEX5280288_1 and MEX5280290_1 and MEX5283089_1)

4. B-ketoacyl synthetase (n-C16:1) (KAS7)
   Acetyl-CoA + 19 H+ + 7 Malonyl CoA + 13 NADPH → 7 CO2 + 8 CoA + 6 H2O + Hexadecenoate (n-C16:1) + 13 NADP+  (cytosol)
   Genes: (MEX5280287_1 and MEX5280288_1 and MEX5280290_1) or (MEX5280287_1 and MEX5280288_1 and MEX5280290_1 and MEX5283089_1)

Genes: MEX5281756_1, MEX5280287_1, MEX5280288_1, MEX5280290_1, MEX5283089_1